L-histidine biosynthesis in Kineosphaera limosa NBRC 100340

Class: Amino-acid biosynthesis. Proteins placed by automatic annotation (unreviewed entries).

Sub-pathway: L-histidine from 5-phospho-alpha-D-ribose 1-diphosphate
Step 1 of 9: ATP phosphoribosyltransferase (EC 2.4.2.17). Genes: hisG (KILIM_040_00260, K6WWN7)
  1-(5-phospho-beta-D-ribosyl)-ATP + diphosphate = 5-phospho-alpha-D-ribose 1-diphosphate + ATP [RHEA:18473]
Step 2 of 9: phosphoribosyl-ATP diphosphatase (EC 3.6.1.31). Genes: hisE (KILIM_040_00250, K6WRR0)
  1-(5-phospho-beta-D-ribosyl)-ATP + H2O = 1-(5-phospho-beta-D-ribosyl)-5'-AMP + diphosphate + H(+) [RHEA:22828]
Step 3 of 9: phosphoribosyl-AMP cyclohydrolase (EC 3.5.4.19); phosphoribosyl-ATP diphosphatase (EC 3.6.1.31). Genes: hisI (KILIM_005_00040, K6WKS7)
  1-(5-phospho-beta-D-ribosyl)-5'-AMP + H2O = 1-(5-phospho-beta-D-ribosyl)-5-[(5-phospho-beta-D-ribosylamino)methylideneamino]imidazole-4-carboxamide [RHEA:20049]
  1-(5-phospho-beta-D-ribosyl)-ATP + H2O = 1-(5-phospho-beta-D-ribosyl)-5'-AMP + diphosphate + H(+) [RHEA:22828]
Step 4 of 9: 1-(5-phosphoribosyl)-5-[(5-phosphoribosylamino)methylideneamino]imidazole-4-carboxamide isomerase (EC 5.3.1.16). Genes: hisA (KILIM_034_00250, K6WR27)
  1-(5-phospho-beta-D-ribosyl)-5-[(5-phospho-beta-D-ribosylamino)methylideneamino]imidazole-4-carboxamide = 5-[(5-phospho-1-deoxy-D-ribulos-1-ylimino)methylamino]-1-(5-phospho-beta-D-ribosyl)imidazole-4-carboxamide [RHEA:15469]
Step 5 of 9: imidazole glycerol-phosphate synthase (EC 4.3.2.10). Genes: hisF (KILIM_040_00440, K6WBC1)
  5-[(5-phospho-1-deoxy-D-ribulos-1-ylimino)methylamino]-1-(5-phospho-beta-D-ribosyl)imidazole-4-carboxamide + L-glutamine = D-erythro-1-(imidazol-4-yl)glycerol 3-phosphate + 5-amino-1-(5-phospho-beta-D-ribosyl)imidazole-4-carboxamide + L-glutamate + H(+) [RHEA:24793]
Step 5 of 9: imidazole glycerol-phosphate synthase (EC 4.3.2.10); glutaminase (EC 3.5.1.2). Genes: hisH (KILIM_034_00260, K6WW14)
  5-[(5-phospho-1-deoxy-D-ribulos-1-ylimino)methylamino]-1-(5-phospho-beta-D-ribosyl)imidazole-4-carboxamide + L-glutamine = D-erythro-1-(imidazol-4-yl)glycerol 3-phosphate + 5-amino-1-(5-phospho-beta-D-ribosyl)imidazole-4-carboxamide + L-glutamate + H(+) [RHEA:24793]
  L-glutamine + H2O = L-glutamate + NH4(+) [RHEA:15889]
Step 6 of 9: imidazoleglycerol-phosphate dehydratase (EC 4.2.1.19). Genes: hisB (KILIM_034_00280, K6XBT2)
  D-erythro-1-(imidazol-4-yl)glycerol 3-phosphate = 3-(imidazol-4-yl)-2-oxopropyl phosphate + H2O [RHEA:11040]
Step 7 of 9: histidinol-phosphate transaminase (EC 2.6.1.9). Genes: hisC (KILIM_034_00290, K6WAN9)
  L-histidinol phosphate + 2-oxoglutarate = 3-(imidazol-4-yl)-2-oxopropyl phosphate + L-glutamate [RHEA:23744]
Step 9 of 9: histidinol dehydrogenase (EC 1.1.1.23). Genes: hisD (KILIM_034_00300, K6WR49)
  L-histidinol + 2 NAD(+) + H2O = L-histidine + 2 NADH + 3 H(+) [RHEA:20641]
